A KEGG organism pathway
Organism: Rhodoferax sediminis CHu59-6-5 (Prokaryotes > Bacteria > Betaproteobacteria > Rhodoferax)
The steps and any description are KEGG's general ones. This genome's genes are matched to them by orthology.

Genes:
- EUB48_13220: transporter [K12340]
- gspD (EUB48_02765): type II secretion system protein GspD [K02453]
- gspF (EUB48_02755): type II secretion system protein GspF [K02455]
- gspG (EUB48_02805): type II secretion system protein GspG [K02456]
- gspH (EUB48_02800): type II secretion system protein GspH [K02457]
- gspI (EUB48_02795): type II secretion system protein GspI [K02458]
- EUB48_02790: prepilin-type N-terminal cleavage/methylation domain-containing protein [K02459]
- EUB48_02785: general secretion pathway protein GspK [K02460]
- EUB48_02780: general secretion pathway protein GspL [K02461]
- EUB48_02775: type II secretion system protein M [K02462]
- EUB48_02760: type II secretion system protein GspE [K02454; EC 7.4.2.8]
- EUB48_05410: type II/IV secretion system protein [K02454; EC 7.4.2.8]
- secD (EUB48_00780): protein translocase subunit SecD [K03072]
- secF (EUB48_00785): protein translocase subunit SecF [K03074]
- secE (EUB48_01465): preprotein translocase subunit SecE [K03073]
- secG (EUB48_14150): preprotein translocase subunit SecG [K03075]
- secY (EUB48_19405): preprotein translocase subunit SecY [K03076]
- yajC (EUB48_00775): preprotein translocase subunit YajC [K03210]
- yidC (EUB48_00025): membrane protein insertase YidC [K03217]
- secA (EUB48_04055): preprotein translocase subunit SecA [K03070; EC 7.4.2.8]
- ftsY (EUB48_05965): signal recognition particle-docking protein FtsY [K03110]
- secB (EUB48_04835): protein-export chaperone SecB [K03071]
- EUB48_18195: signal recognition particle protein [K03106; EC 3.6.5.4]
- tatA (EUB48_03980): Sec-independent protein translocase subunit TatA [K03116]
- tatB (EUB48_03985): Sec-independent protein translocase subunit TatB [K03117]
- tatC (EUB48_03990): twin-arginine translocase subunit TatC [K03118]

Compounds on the reference map, across all species:
ATP

The pathway described above: Bacterial secretion system - Rhodoferax sediminis CHu59-6-5
KEGG pathway rhf03070
Class: Environmental Information Processing > Membrane transport

Gram-negative bacteria secrete a wide range of proteins whose functions include biogenesis of organelles, such as pilli and flagella, nutrient acquisition, virulence, and efflux of drugs and other toxins. Six distinct secretion systems have been shown to mediate protein export through the inner and outer membranes of Gram-negative bacteria. These pathways are highly conserved throughout the Gram-negative bacterial species. In Gram-positive bacteria, secreted proteins are commonly translocated across the single membrane by the Sec pathway or the two-arginine (Tat) pathway.
